Organism: Cardamine hirsuta
Source: MapMan bin assignment (PLAZA 5.0)

Genes assigned to this bin (1):
- CARHR121170

MapMan bin: Multi-process regulation > Rop-GTPase regulatory system > GTPase interactive protein kinase (NCRK)
Identifier: 27.4.6
Parent bin: Multi-process regulation > Rop-GTPase regulatory system
